Ubiquinone biosynthesis in Cyanobacterium aponinum PCC 10605

Genome GCF_000317675.1 (Cyanobacteriota); 5 of 9 orthologous groups present.

- UbiC, Chorismate lyase (COG3161; EC 4.1.3.40): CYAN10605_RS11385 (WP_015220090.1, 198 aa)
- UbiA, 4-hydroxybenzoate polyprenyltransferase (COG0382; EC 2.5.1.39): CYAN10605_RS08735 (WP_015219578.1, 293 aa), CYAN10605_RS08875 (WP_015219607.1, 332 aa)
- UbiH, 2-polyprenyl-6-methoxyphenol hydroxylase (COG0654; EC 1.14.13.240): CYAN10605_RS15115 (WP_015220815.1, 402 aa)
- AarF, Probable protein kinase of UbiI (COG0661): CYAN10605_RS00350 (WP_015217960.1, 688 aa), CYAN10605_RS04270 (WP_015218714.1, 553 aa), CYAN10605_RS07700 (WP_015219374.1, 544 aa), CYAN10605_RS09160 (WP_155084090.1, 546 aa), CYAN10605_RS09450 (WP_241212828.1, 563 aa)
- UbiG, 2-polyprenyl-6-hydroxyphenol methylase (COG2227; EC 2.1.1.222): CYAN10605_RS06025 (WP_015219051.1, 446 aa), CYAN10605_RS11775 (WP_015220171.1, 337 aa), CYAN10605_RS12215 (WP_015220260.1, 232 aa), CYAN10605_RS13960 (WP_206536253.1, 279 aa), CYAN10605_RS14035 (WP_015220609.1, 222 aa), CYAN10605_RS15160 (WP_015220824.1, 400 aa), CYAN10605_RS16245 (WP_015221035.1, 244 aa), CYAN10605_RS17515 (WP_241212847.1, 146 aa)
Not found in this genome: UbiD (COG0043), UbiX (COG0163), COQ7 (COG2941), COQ4 (COG5031)
